EMBL GEMs Oscillatoria acuminata PCC 6304: Valine, leucine, and isoleucine metabolism
Organism: Oscillatoria acuminata PCC 6304
15 reactions and 14 genes.
The model file names no subsystems; reactions are grouped by the subsystem or pathway that their identifiers have in BiGG, VMH, KEGG or MetaCyc, so a group may be only a fragment of its pathway.

reaction | equation | compartment | EC | gene rule | PMID
DHAD1: Dihydroxy-acid dehydratase (2,3-dihydroxy-3-methylbutanoate) | (R)-2,3-Dihydroxy-3-methylbutanoate => 3-Methyl-2-oxobutanoate + H2O | cytosol | 4.2.1.9 | WP_015147139.1 or WP_015148214.1 | -
IPPS: 2-isopropylmalate synthase | 3-Methyl-2-oxobutanoate + Acetyl-CoA + H2O => 3-Carboxy-3-hydroxy-4-methylpentanoate + CoA + H+ | cytosol | 2.3.3.13 | WP_015147156.1 or WP_015149826.1 | -
IPPMIb: 2-isopropylmalate hydratase | 2-Isopropylmaleate + H2O <=> 3-Carboxy-3-hydroxy-4-methylpentanoate | cytosol | 4.2.1.33 | WP_015151378.1 and WP_015151379.1 | -
VPAMTr: Valine-pyruvate aminotransferase | 3-Methyl-2-oxobutanoate + L-Alanine => Pyruvate + L-Valine | cytosol | 2.6.1.66 | WP_015147328.1 | -
ACHBS: 2-aceto-2-hydroxybutanoate synthase | 2-Oxobutanoate + H+ + Pyruvate => (S)-2-Aceto-2-hydroxybutanoate + CO2 | cytosol | 2.2.1.6 | WP_015146637.1 and WP_015147706.1 and WP_015151075.1 | -
KARA2: Ketol-acid reductoisomerase (2-Acetolactate) | (S)-2-Aceto-2-hydroxybutanoate + H+ + NADPH <=> (R)-2,3-Dihydroxy-3-methylpentanoate + NADP+ | cytosol | 1.1.1.86 | WP_015151192.1 | -
DHAD2: Dihydroxy-acid dehydratase (2,3-dihydroxy-3-methylpentanoate) | (R)-2,3-Dihydroxy-3-methylpentanoate => (S)-3-Methyl-2-oxopentanoate + H2O | cytosol | 4.2.1.9 | WP_015147139.1 or WP_015148214.1 | -
ILETA: Isoleucine transaminase | 2-Oxoglutarate + L-Isoleucine <=> (S)-3-Methyl-2-oxopentanoate + L-Glutamate | cytosol | 2.6.1.42 | - | -
ACLS: Acetolactate synthase | H+ + 2 Pyruvate => (S)-2-Acetolactate + CO2 | cytosol | 2.2.1.6 | WP_015146637.1 and WP_015147706.1 and WP_015151075.1 | -
KARA1: Ketol-acid reductoisomerase (2,3-dihydroxy-3-methylbutanoate) | (R)-2,3-Dihydroxy-3-methylbutanoate + NADP+ <=> (S)-2-Acetolactate + H+ + NADPH | cytosol | 1.1.1.86 | WP_015151192.1 | -
IPMD: 3-isopropylmalate dehydrogenase | 3-Carboxy-2-hydroxy-4-methylpentanoate + NAD+ => 3-Carboxy-4-methyl-2-oxopentanoate + H+ + NADH | cytosol | 1.1.1.85 | WP_015148730.1 | -
OMCDC: 2-Oxo-4-methyl-3-carboxypentanoate decarboxylation | 3-Carboxy-4-methyl-2-oxopentanoate + H+ => 4-Methyl-2-oxopentanoate + CO2 | cytosol | 1.1.1.85 | none (spontaneous) | -
LLEUDr: L leucine dehydrogenase | H2O + L-Leucine + NAD+ <=> 4-Methyl-2-oxopentanoate + H+ + NADH + Ammonium | cytosol | 1.4.1.9 | - | -
IPPMIa: 3-isopropylmalate dehydratase | 3-Carboxy-2-hydroxy-4-methylpentanoate <=> 2-Isopropylmaleate + H2O | cytosol | 4.2.1.33 | WP_015151378.1 and WP_015151379.1 | -
THRD_L: L-threonine deaminase | L-Threonine => 2-Oxobutanoate + Ammonium | cytosol | 4.3.1.19 | WP_015147102.1 or WP_015149909.1 | -